Pathway: Selenocompound metabolism - Streptococcus oriscaviae
KEGG pathway sos00450
Organism: Streptococcus oriscaviae (Prokaryotes > Bacteria > Bacilli > Streptococcus)
The steps and any description are KEGG's general ones. This genome's genes are matched to them by orthology.
Class: Metabolism > Metabolism of other amino acids

Reactions:
  L-Selenocysteine => L-Alanine + Hydrogen selenide. L-Selenocysteine + Reduced acceptor <=> Hydrogen selenide + L-Alanine + Acceptor (R03599, EC 4.4.1.16). Catalysed by cysteine desulfurase / selenocysteine lyase: INT76_05410.
  L-Selenocysteine => L-Selenocystathionine. O-Phosphorylhomoserine + L-Selenocysteine <=> L-Selenocystathionine + Orthophosphate (R04944, EC 2.5.1.48). Catalysed by cystathionine gamma-synthase: INT76_03070.
  L-Selenocystathionine => Selenohomocysteine. L-Selenocystathionine + H2O <=> Selenohomocysteine + Ammonia + Pyruvate (R04941, EC 4.4.1.13). Catalysed by cysteine-S-conjugate beta-lyase: INT76_03065.
  Selenohomocysteine => L-Selenomethionine. Selenohomocysteine + 5-Methyltetrahydropteroyltri-L-glutamate <=> L-Selenomethionine + Tetrahydropteroyltri-L-glutamate (R09365, EC 2.1.1.13, 2.1.1.14). Catalysed by 5-methyltetrahydropteroyltriglutamate--homocysteine methyltransferase: metE (INT76_08795), metE (INT76_09555); methionine synthase / methylenetetrahydrofolate reductase (NADH): INT76_08790.
  L-Selenomethionine => Selenomethionyl-tRNA(Met). ATP + L-Selenomethionine + tRNA(Met) <=> AMP + Diphosphate + Selenomethionyl-tRNA(Met) (R04773, EC 6.1.1.10). Catalysed by methionyl-tRNA synthetase: metG (INT76_02810).
  L-Selenocysteine => L-Selenocystathionine. O-Succinyl-L-homoserine + L-Selenocysteine <=> L-Selenocystathionine + Succinate (R04946, EC 2.5.1.48). Catalysed by cystathionine gamma-synthase: INT76_03070.
  Selenite => Hydrogen selenide. Hydrogen selenide + 3 NADP+ + 3 H2O <=> Selenite + 3 NADPH + 5 H+ (R03596, EC 1.8.1.9). Catalysed by thioredoxin reductase (NADPH): trxB (INT76_09730).
  Methylselenic acid => Methaneselenol. 2 NADPH + 2 H+ + Methylselenic acid <=> 2 NADP+ + 2 H2O + Methaneselenol (R09372, EC 1.8.1.9). Catalysed by thioredoxin reductase (NADPH): trxB.
